Sulfur metabolism - Ruminococcus sp. SR1/5
KEGG pathway rum00920
Organism: Ruminococcus sp. SR1/5 (Prokaryotes > Bacteria > Clostridia > Ruminococcus)
Derived from the reference map by orthology, which does not show that the pathway is active here.
Only part of this genome's gene assignments is listed here.
Class: Metabolism > Energy metabolism

Sulfur is an essential element for life and the metabolism of organic sulfur compounds plays an important role in the global sulfur cycle. Sulfur occurs in various oxidation states ranging from +6 in sulfate to -2 in sulfide (H2S). Sulfate reduction can occur in both an energy consuming assimilatory pathway and an energy producing dissimilatory pathway. The assimilatory pathway, which is found in a wide range of organisms, produces reduced sulfur compounds for the biosynthesis of S-containing amino acids and does not lead to direct excretion of sulfide. In the dissimilatory pathway, which is restricted to obligatory anaerobic bacterial and archaeal lineages, sulfate (or sulfur) is the terminal electron acceptor of the respiratory chain producing large quantities of inorganic sulfide. Both pathways start from the activation of sulfate by reaction with ATP to form adenylyl sulfate (APS). In the assimilatory pathway APS is converted to 3'-phosphoadenylyl sulfate (PAPS) and then reduced to sulfite, and sulfite is further reduced to sulfide by the assimilatory sulfite reductase. In the dissimilatory pathway APS is directly reduced to sulfite, and sulfite is further reduced to sulfide by the dissimilatory sulfite reductase. The capacity for oxidation of sulfur is quite widespread among bacteria and archaea, comprising phototrophs and chemolithoautotrophs. The SOX (sulfur-oxidation) system is a well-known sulfur oxidation pathway and is found in both photosynthetic and non-photosynthetic sulfur-oxidizing bacteria. Green sulfur bacteria and purple sulfur bacteria carry out anoxygenic photosynthesis with reduced sulfur compounds such as sulfide and elemental sulfur, as well as thiosulfate (in some species with the SOX system), as the electron donor for photoautotrophic growth. In some chemolithoautotrophic sulfur oxidizers (such as Thiobacillus denitrificans), it has been suggested that dissimilatory sulfur reduction enzymes operate in the reverse direction, forming a sulfur oxidation pathway from sulfite to APS and then to sulfate.

## Cysteine biosynthesis, serine => cysteine (module M00021, complete in this genome)
Step 1: L-Serine => O-Acetyl-L-serine. L-Serine + Acetyl-CoA <=> O-Acetyl-L-serine + CoA (R00586, EC 2.3.1.30). Catalysed by serine O-acetyltransferase: CK1_00280.
Step 2: O-Acetyl-L-serine + Hydrogen sulfide => L-Cysteine. O-Acetyl-L-serine + Hydrogen sulfide <=> L-Cysteine + Acetate (R00897, EC 2.5.1.47). Catalysed by cysteine synthase: CK1_24880.

## Further reactions
  Sulfate <=> Adenylyl sulfate. ATP + Sulfate <=> Diphosphate + Adenylyl sulfate (R00529, EC 2.7.7.4). Catalysed by sulfate adenylyltransferase subunit 1: CK1_29040; sulfate adenylyltransferase subunit 2: CK1_29030.
  Sulfite <=> Hydrogen sulfide. Hydrogen sulfide + 3 NADP+ + 3 H2O <=> Sulfite + 3 NADPH + 3 H+ (R00858, EC 1.8.1.2). Catalysed by anaerobic sulfite reductase subunit C: CK1_28960.
  Adenylyl sulfate <=> Sulfite. AMP + Sulfite + FAD <=> Adenylyl sulfate + FADH2 (R08553, EC 1.8.99.2). Catalysed by adenylylsulfate reductase, subunit A: CK1_29010; adenylylsulfate reductase, subunit B: CK1_29020.
  Sulfite <=> Hydrogen sulfide. Sulfite + 3 NADH + 3 H+ <=> Hydrogen sulfide + 3 NAD+ + 3 H2O (R10146). Catalysed by anaerobic sulfite reductase subunit C: CK1_28960.
  Thiosulfate => Sulfite. Thiosulfate + Cyanide ion <=> Sulfite + Thiocyanate (R01931, EC 2.8.1.1). Catalysed by thiosulfate sulfurtransferase: CK1_08650.
  L-Homoserine => O-Succinyl-L-homoserine. Succinyl-CoA + L-Homoserine <=> CoA + O-Succinyl-L-homoserine (R01777, EC 2.3.1.46). Catalysed by homoserine O-succinyltransferase/O-acetyltransferase: CK1_05530.

## Other genes on the map
  CK1_28760: sulfate ABC transporter, ATP-binding protein [K02045; EC 7.3.2.3]
  CK1_28740: sulfate/thiosulfate transport system permease protein [K02046]

## Modules complete in this genome
  Cysteine biosynthesis, serine => cysteine (M00021)
